Organism: Anaerocolumna cellulosilytica. Proteins placed by automatic annotation (unreviewed entries).

Sub-pathway: dimethylallyl diphosphate from (2E)-4-hydroxy-3-methylbutenyl diphosphate
Step 1 of 1: 4-hydroxy-3-methylbut-2-enyl diphosphate reductase (EC 1.17.7.4). Genes: ispH (acsn021_26830, A0A6S6QWW1)
  dimethylallyl diphosphate + 2 oxidized [2Fe-2S]-[ferredoxin] + H2O = (2E)-4-hydroxy-3-methylbut-2-enyl diphosphate + 2 reduced [2Fe-2S]-[ferredoxin] + 2 H(+) [RHEA:24825]
  isopentenyl diphosphate + 2 oxidized [2Fe-2S]-[ferredoxin] + H2O = (2E)-4-hydroxy-3-methylbut-2-enyl diphosphate + 2 reduced [2Fe-2S]-[ferredoxin] + 2 H(+) [RHEA:24488]

Pathway: dimethylallyl diphosphate biosynthesis (isoprenoid biosynthesis) in Anaerocolumna cellulosilytica.
